AGORA2 Christensenella minuta DSM 22607: Fructose and mannose metabolism
Organism: Christensenella minuta DSM 22607
14 reactions and 27 genes.

1. D-Fructose 1-Phosphate D-Glyceraldehyde-3-Phosphate-Lyase, EC 4.1.2.13
   D-Fructose 1-phosphate <-> Dihydroxyacetone phosphate + D-Glyceraldehyde  (cytosol)
   Genes: BBD37_RS13075 or BBD37_RS08350 or BBD37_RS13440 or BBD37_RS01355 or BBD37_RS08805

2. Rhamnulose-1-phosphate aldolase, EC 4.1.2.19
   L-Rhamnulose 1-phosphate <-> Dihydroxyacetone phosphate + (S)-lactaldehyde  (cytosol)

3. L-fucose isomerase, EC 5.3.1.25
   L-fucose <-> L-fuculose  (cytosol)
   Genes: BBD37_RS10445

4. L-fuculokinase, EC 2.7.1.51
   ATP + L-fuculose -> ADP + L-Fuculose 1-phosphate + H+  (cytosol)
   Genes: BBD37_RS13070

5. mannitol-1-phosphate 5-dehydrogenase, EC 1.1.1.17
   D-Mannitol 1-phosphate + NAD+ <-> D-Fructose 6-phosphate + H+ + NADH  (cytosol)
   Genes: BBD37_RS13050

6. Mannose-6-Phosphate Isomerase, EC 5.3.1.8
   D-Mannose 6-phosphate <-> D-Fructose 6-phosphate  (cytosol)
   Genes: BBD37_RS10270

7. sorbitol-6-phosphate dehydrogenase, EC 1.1.1.140
   NAD+ + D-Sorbitol 6-phosphate <-> D-Fructose 6-phosphate + H+ + NADH  (cytosol)
   Genes: BBD37_RS00180

8. Alpha-galactosidase (EC 3.2.1.22)
   H2O + mannotriose (beta-1,4) <-> D-Galactose + Melibiose  (cytosol)
   Genes: BBD37_RS13475

9. Phosphomannomutase, EC 5.4.2.8
   D-Mannose 1-phosphate <-> D-Mannose 6-phosphate  (cytosol)
   Genes: BBD37_RS09040 or BBD37_RS07115

10. L-rhamnose isomerase, EC 5.3.1.14
   L-Rhamnose <-> L-Rhamnulose  (cytosol)
   Genes: BBD37_RS13405 or BBD37_RS08840 or BBD37_RS10545

11. rhamnulokinase, EC 2.7.1.5
   ATP + L-Rhamnulose -> ADP + H+ + L-Rhamnulose 1-phosphate  (cytosol)
   Genes: BBD37_RS11505 or BBD37_RS10550 or BBD37_RS03405 or BBD37_RS06130

12. D-Sorbitol Dehydrogenase (D-Fructose Producing), EC 1.1.1.14, 1.1.1.15
   NAD+ + D-glucitol -> D-Fructose + H+ + NADH  (cytosol)
   Genes: BBD37_RS11695 or BBD37_RS05525 or BBD37_RS13435 or BBD37_RS08810

13. Hexokinase (D-Fructose:ATP), EC 2.7.1.1, 2.7.1.4
   ATP + D-Fructose -> ADP + D-Fructose 6-phosphate + H+  (cytosol)
   Genes: BBD37_RS05510

14. L-sorbose 1-phosphate reductase, EC 1.1.1.-
   NADPH + L-Sorbose 1-phosphate <-> NADP+ + D-Sorbitol 6-phosphate  (cytosol)
   Genes: BBD37_RS06455 or BBD37_RS00255